Organism: Vanilla planifolia
Source: MapMan bin assignment (PLAZA 5.0)

Genes assigned to this bin (1):
- HPP92_015066

MapMan bin: Solute transport > carrier-mediated transport > MFS superfamily > N-acetylglucosamine transporter (NGT)
Identifier: 24.2.2.11
Parent bin: Solute transport > carrier-mediated transport > MFS superfamily
